Protein lipoylation via endogenous pathway in Egibacter rhizosphaerae

Class: Protein modification. Proteins placed by automatic annotation (unreviewed entries).

Sub-pathway: protein N(6)-(lipoyl)lysine from octanoyl-[acyl-carrier-protein]
Step 1 of 2: lipoyl(octanoyl) transferase (EC 2.3.1.181). Genes: lipB (ER308_00660, A0A411YAM1)
  octanoyl-[ACP] + L-lysyl-[protein] = N(6)-octanoyl-L-lysyl-[protein] + holo-[ACP] + H(+) [RHEA:17665]
Step 2 of 2: lipoyl synthase (EC 2.8.1.8). Genes: lipA (ER308_00665, A0A411YAM6)
  [[Fe-S] cluster scaffold protein carrying a second [4Fe-4S](2+) cluster] + N(6)-octanoyl-L-lysyl-[protein] + 2 oxidized [2Fe-2S]-[ferredoxin] + 2 S-adenosyl-L-methionine + 4 H(+) = [[Fe-S] cluster scaffold protein] + N(6)-[(R)-dihydrolipoyl]-L-lysyl-[protein] + 4 Fe(3+) + 2 hydrogen sulfide + 2 5'-deoxyadenosine + 2 L-methionine + 2 reduced [2Fe-2S]-[ferredoxin] [RHEA:16585]
